A KEGG organism pathway
Organism: Pseudomonas poae (Prokaryotes > Bacteria > other Gammaproteobacteria > Pseudomonas)
The steps and any description are KEGG's general ones. This genome's genes are matched to them by orthology.

## Reaction sequence 1 (genes listed for only part of it)
1. Palmitoyl-CoA => trans-Hexadec-2-enoyl-CoA. Palmitoyl-CoA + FAD <=> trans-Hexadec-2-enoyl-CoA + FADH2 (R01279, EC 1.3.8.7, 1.3.99.-). Catalysed by acyl-CoA dehydrogenase: H045_11545; acyl-CoA dehydrogenase: fadE (H045_05540), H045_10195.
2. trans-Hexadec-2-enoyl-CoA <=> (S)-3-Hydroxyhexadecanoyl-CoA. (S)-3-Hydroxyhexadecanoyl-CoA <=> trans-Hexadec-2-enoyl-CoA + H2O (R04738, EC 4.2.1.17). Catalysed by enoyl-CoA hydratase: H045_08655; 3-hydroxyacyl-CoA dehydrogenase / enoyl-CoA hydratase / 3-hydroxybutyryl-CoA epimerase / enoyl-CoA isomerase: fadB (H045_04280).
3. (S)-3-Hydroxyhexadecanoyl-CoA <=> 3-Oxopalmitoyl-CoA. (S)-3-Hydroxyhexadecanoyl-CoA + NAD+ <=> 3-Oxopalmitoyl-CoA + NADH + H+ (R04737, EC 1.1.1.35). Catalysed by 3-hydroxyacyl-CoA dehydrogenase / enoyl-CoA hydratase / 3-hydroxybutyryl-CoA epimerase / enoyl-CoA isomerase: fadB.
4. 3-Oxopalmitoyl-CoA <=> Tetradecanoyl-CoA + Acetyl-CoA. Tetradecanoyl-CoA + Acetyl-CoA <=> CoA + 3-Oxopalmitoyl-CoA (R03991, EC 2.3.1.16). Catalysed by acetyl-CoA acyltransferase: fadA (H045_04285), H045_12580.
5. Tetradecanoyl-CoA => trans-Tetradec-2-enoyl-CoA. Tetradecanoyl-CoA + FAD <=> trans-Tetradec-2-enoyl-CoA + FADH2 (R03990, EC 1.3.8.7, 1.3.99.-). Catalysed by acyl-CoA dehydrogenase: H045_11545; acyl-CoA dehydrogenase: fadE, H045_10195.
6. trans-Tetradec-2-enoyl-CoA <=> (S)-3-Hydroxytetradecanoyl-CoA. (S)-3-Hydroxytetradecanoyl-CoA <=> trans-Tetradec-2-enoyl-CoA + H2O (R04740, EC 4.2.1.17). Catalysed by enoyl-CoA hydratase: H045_08655; 3-hydroxyacyl-CoA dehydrogenase / enoyl-CoA hydratase / 3-hydroxybutyryl-CoA epimerase / enoyl-CoA isomerase: fadB.
7. (S)-3-Hydroxytetradecanoyl-CoA <=> 3-Oxotetradecanoyl-CoA. (S)-3-Hydroxytetradecanoyl-CoA + NAD+ <=> 3-Oxotetradecanoyl-CoA + NADH (R04739, EC 1.1.1.35). Catalysed by 3-hydroxyacyl-CoA dehydrogenase / enoyl-CoA hydratase / 3-hydroxybutyryl-CoA epimerase / enoyl-CoA isomerase: fadB.
8. 3-Oxotetradecanoyl-CoA <=> Lauroyl-CoA + Acetyl-CoA. Lauroyl-CoA + Acetyl-CoA <=> CoA + 3-Oxotetradecanoyl-CoA (R03858, EC 2.3.1.16). Catalysed by acetyl-CoA acyltransferase: fadA, H045_12580.
9. Lauroyl-CoA => 2-trans-Dodecenoyl-CoA. Lauroyl-CoA + FAD <=> 2-trans-Dodecenoyl-CoA + FADH2 (R03857, EC 1.3.8.7, 1.3.99.-). Catalysed by acyl-CoA dehydrogenase: H045_11545; acyl-CoA dehydrogenase: fadE, H045_10195.
10. 2-trans-Dodecenoyl-CoA <=> (S)-3-Hydroxydodecanoyl-CoA. (S)-3-Hydroxydodecanoyl-CoA <=> 2-trans-Dodecenoyl-CoA + H2O (R04170, EC 4.2.1.17). Catalysed by enoyl-CoA hydratase: H045_08655; 3-hydroxyacyl-CoA dehydrogenase / enoyl-CoA hydratase / 3-hydroxybutyryl-CoA epimerase / enoyl-CoA isomerase: fadB.
11. (S)-3-Hydroxydodecanoyl-CoA <=> 3-Oxododecanoyl-CoA. (S)-3-Hydroxydodecanoyl-CoA + NAD+ <=> 3-Oxododecanoyl-CoA + NADH + H+ (R04741, EC 1.1.1.35). Catalysed by 3-hydroxyacyl-CoA dehydrogenase / enoyl-CoA hydratase / 3-hydroxybutyryl-CoA epimerase / enoyl-CoA isomerase: fadB.
12. 3-Oxododecanoyl-CoA <=> Decanoyl-CoA + Acetyl-CoA. Decanoyl-CoA + Acetyl-CoA <=> CoA + 3-Oxododecanoyl-CoA (R04742, EC 2.3.1.16). Catalysed by acetyl-CoA acyltransferase: fadA, H045_12580.
13. Decanoyl-CoA => trans-Dec-2-enoyl-CoA. Decanoyl-CoA + FAD <=> trans-Dec-2-enoyl-CoA + FADH2 (R04754, EC 1.3.8.7, 1.3.99.-). Catalysed by acyl-CoA dehydrogenase: H045_11545; acyl-CoA dehydrogenase: fadE, H045_10195.
14. trans-Dec-2-enoyl-CoA <=> (S)-Hydroxydecanoyl-CoA. (S)-Hydroxydecanoyl-CoA <=> trans-Dec-2-enoyl-CoA + H2O (R04744, EC 4.2.1.17). Catalysed by enoyl-CoA hydratase: H045_08655; 3-hydroxyacyl-CoA dehydrogenase / enoyl-CoA hydratase / 3-hydroxybutyryl-CoA epimerase / enoyl-CoA isomerase: fadB.
15. (S)-Hydroxydecanoyl-CoA <=> 3-Oxodecanoyl-CoA. Reaction R04743. No gene is listed for this step.
16. 3-Oxodecanoyl-CoA <=> Octanoyl-CoA + Acetyl-CoA. Octanoyl-CoA + Acetyl-CoA <=> CoA + 3-Oxodecanoyl-CoA (R03778, EC 2.3.1.16). Catalysed by acetyl-CoA acyltransferase: fadA, H045_12580.
17. Octanoyl-CoA => trans-Oct-2-enoyl-CoA. Octanoyl-CoA + FAD <=> trans-Oct-2-enoyl-CoA + FADH2 (R03777, EC 1.3.8.7, 1.3.99.-). Catalysed by acyl-CoA dehydrogenase: H045_11545; acyl-CoA dehydrogenase: fadE, H045_10195.
18. trans-Oct-2-enoyl-CoA <=> (S)-3-Hydroxyoctanoyl-CoA. (S)-3-Hydroxyoctanoyl-CoA <=> trans-Oct-2-enoyl-CoA + H2O (R04746, EC 4.2.1.17). Catalysed by enoyl-CoA hydratase: H045_08655; 3-hydroxyacyl-CoA dehydrogenase / enoyl-CoA hydratase / 3-hydroxybutyryl-CoA epimerase / enoyl-CoA isomerase: fadB.
19. (S)-3-Hydroxyoctanoyl-CoA <=> 3-Oxooctanoyl-CoA. (S)-3-Hydroxyoctanoyl-CoA + NAD+ <=> 3-Oxooctanoyl-CoA + NADH + H+ (R04745, EC 1.1.1.35). Catalysed by 3-hydroxyacyl-CoA dehydrogenase / enoyl-CoA hydratase / 3-hydroxybutyryl-CoA epimerase / enoyl-CoA isomerase: fadB.
20. 3-Oxooctanoyl-CoA <=> Hexanoyl-CoA + Acetyl-CoA. Hexanoyl-CoA + Acetyl-CoA <=> CoA + 3-Oxooctanoyl-CoA (R04747, EC 2.3.1.16). Catalysed by acetyl-CoA acyltransferase: fadA, H045_12580.
21. Hexanoyl-CoA => trans-Hex-2-enoyl-CoA. Hexanoyl-CoA + FAD <=> trans-Hex-2-enoyl-CoA + FADH2 (R04751, EC 1.3.8.1, 1.3.8.7, 1.3.99.-). Catalysed by butyryl-CoA dehydrogenase: H045_08650; acyl-CoA dehydrogenase: H045_11545; acyl-CoA dehydrogenase: fadE, H045_10195.
22. trans-Hex-2-enoyl-CoA <=> (S)-Hydroxyhexanoyl-CoA. (S)-Hydroxyhexanoyl-CoA <=> trans-Hex-2-enoyl-CoA + H2O (R04749, EC 4.2.1.17). Catalysed by enoyl-CoA hydratase: H045_08655; 3-hydroxyacyl-CoA dehydrogenase / enoyl-CoA hydratase / 3-hydroxybutyryl-CoA epimerase / enoyl-CoA isomerase: fadB.
23. (S)-Hydroxyhexanoyl-CoA <=> 3-Oxohexanoyl-CoA. (S)-Hydroxyhexanoyl-CoA + NAD+ <=> 3-Oxohexanoyl-CoA + NADH + H+ (R04748, EC 1.1.1.35). Catalysed by 3-hydroxyacyl-CoA dehydrogenase / enoyl-CoA hydratase / 3-hydroxybutyryl-CoA epimerase / enoyl-CoA isomerase: fadB.
24. 3-Oxohexanoyl-CoA <=> Butanoyl-CoA + Acetyl-CoA. Acetyl-CoA + Butanoyl-CoA <=> CoA + 3-Oxohexanoyl-CoA (R01177, EC 2.3.1.16, 2.3.1.9). Catalysed by acetyl-CoA C-acetyltransferase: H045_06265, H045_08645, H045_10180, H045_23970; acetyl-CoA acyltransferase: fadA, H045_12580.
25. Butanoyl-CoA => Crotonoyl-CoA. Butanoyl-CoA + FAD <=> FADH2 + Crotonoyl-CoA (R01175, EC 1.3.8.1, 1.3.8.7, 1.3.99.-). Catalysed by butyryl-CoA dehydrogenase: H045_08650; acyl-CoA dehydrogenase: H045_11545; acyl-CoA dehydrogenase: fadE, H045_10195.
26. Crotonoyl-CoA <=> (S)-3-Hydroxybutanoyl-CoA. (S)-3-Hydroxybutanoyl-CoA <=> Crotonoyl-CoA + H2O (R03026, EC 4.2.1.17). Catalysed by enoyl-CoA hydratase: H045_08655; 3-hydroxyacyl-CoA dehydrogenase / enoyl-CoA hydratase / 3-hydroxybutyryl-CoA epimerase / enoyl-CoA isomerase: fadB.
27. (S)-3-Hydroxybutanoyl-CoA <=> Acetoacetyl-CoA. (S)-3-Hydroxybutanoyl-CoA + NAD+ <=> Acetoacetyl-CoA + NADH + H+ (R01975, EC 1.1.1.35). Catalysed by 3-hydroxyacyl-CoA dehydrogenase / enoyl-CoA hydratase / 3-hydroxybutyryl-CoA epimerase / enoyl-CoA isomerase: fadB.
28. Acetoacetyl-CoA <=> Acetyl-CoA. 2 Acetyl-CoA <=> CoA + Acetoacetyl-CoA (R00238, EC 2.3.1.16, 2.3.1.9). Catalysed by acetyl-CoA C-acetyltransferase: H045_06265, H045_08645, H045_10180, H045_23970; acetyl-CoA acyltransferase: fadA, H045_12580.

## Further reactions
Hexadecanoic acid <=> Palmitoyl-CoA. ATP + Hexadecanoic acid + CoA <=> AMP + Palmitoyl-CoA + Diphosphate (R01280, EC 6.2.1.3). Catalysed by long-chain-fatty-acid---CoA ligase: H045_10175, H045_15090, H045_15095.
(S)-3-Hydroxybutanoyl-CoA <=> (R)-3-Hydroxybutanoyl-CoA (R03276, EC 5.1.2.3). Catalysed by 3-hydroxyacyl-CoA dehydrogenase / enoyl-CoA hydratase / 3-hydroxybutyryl-CoA epimerase / enoyl-CoA isomerase: fadB.
Glutaryl-CoA => Crotonoyl-CoA. Glutaryl-CoA + FAD <=> FADH2 + Crotonoyl-CoA + CO2 (R02487, EC 1.3.8.6). Catalysed by glutaryl-CoA dehydrogenase: H045_21615.
cis,cis-3,6-Dodecadienoyl-CoA <=> trans,cis-Lauro-2,6-dienoyl-CoA (R04756, EC 5.3.3.8). Catalysed by 3-hydroxyacyl-CoA dehydrogenase / enoyl-CoA hydratase / 3-hydroxybutyryl-CoA epimerase / enoyl-CoA isomerase: fadB.
Primary alcohol <=> Aldehyde. Primary alcohol + NAD+ <=> Aldehyde + NADH + H+ (R00623, EC 1.1.1.1). Catalysed by S-(hydroxymethyl)glutathione dehydrogenase / alcohol dehydrogenase: H045_03280; alcohol dehydrogenase: H045_03770.
Aldehyde <=> Fatty acid. Aldehyde + NAD+ + H2O <=> Fatty acid + NADH + H+ (R00631, EC 1.2.1.3). Catalysed by aldehyde dehydrogenase (NAD+): H045_07915, H045_13860.
Fatty acid => omega-Hydroxy fatty acid. Fatty acid + Oxygen + 2 Reduced rubredoxin + 2 H+ <=> omega-Hydroxy fatty acid + 2 Oxidized rubredoxin + H2O (R01347, EC 1.14.15.3). Catalysed by alkane 1-monooxygenase: H045_10220.
Oxidized rubredoxin => Reduced rubredoxin. 2 Reduced rubredoxin + NAD+ + H+ <=> 2 Oxidized rubredoxin + NADH (R02000, EC 1.18.1.1, 1.18.1.3). Catalysed by 3-phenylpropionate/trans-cinnamate dioxygenase ferredoxin reductase component: H045_07315; rubredoxin---NAD+ reductase: H045_20525.
Reduced rubredoxin + Alkane => Primary alcohol + Oxidized rubredoxin. Alkane + 2 Reduced rubredoxin + Oxygen + 2 H+ <=> 2 Oxidized rubredoxin + Primary alcohol + H2O (R02281, EC 1.14.15.3). Catalysed by alkane 1-monooxygenase: H045_10220.

Name of this pathway: Fatty acid degradation - Pseudomonas poae
KEGG pathway ppz00071
Class: Metabolism > Lipid metabolism

## Modules complete in this genome
beta-Oxidation, acyl-CoA synthesis (M00086)
beta-Oxidation (M00087)
